Pyruvate fermentation to lactate in Heterotrigona itama

Class: Fermentation. Proteins placed by automatic annotation (unreviewed entries).

Sub-pathway: (S)-lactate from pyruvate
Step 1 of 1: L-lactate dehydrogenase (EC 1.1.1.27). Genes: MHI_LOCUS427704 (A0A6V7H8C5), MHI_LOCUS880526 (A0A6V7HGE9), MHI_LOCUS973844 (A0A6V7HK30)
  (S)-lactate + NAD(+) = pyruvate + NADH + H(+) [RHEA:23444]
